Cysteine Metabolism in Bartonella ancashensis 20 00
Subsystem of EMBL GEMs Bartonella ancashensis 20 00, a genome-scale metabolic model of Bartonella ancashensis 20 00. It holds 8 reactions and 8 genes.
The model file names no subsystems; reactions are grouped by the subsystem or pathway that their identifiers have in BiGG, VMH, KEGG or MetaCyc, so a group may be only a fragment of its pathway.

1. Alanyl aminopeptidase (cys-gly), EC 3.4.13.18
   Cys-Gly + H2O → L-Cysteine + Glycine  (cytosol)
   Genes: WP_053943968.1 or WP_053944481.1

2. Sulfate adenyltransferase, EC 2.7.7.4
   ATP + GTP + H2O + Sulfate → Adenosine 5'-phosphosulfate + GDP + Phosphate + Diphosphate  (cytosol)
   Genes: WP_053944181.1

3. Adenylyl-sulfate kinase, EC 2.7.1.25
   Adenosine 5'-phosphosulfate + ATP → ADP + H+ + 3'-Phosphoadenylyl sulfate  (cytosol)

4. Phosphoadenylyl-sulfate reductase (thioredoxin), EC 1.8.4.8
   3'-Phosphoadenylyl sulfate + Reduced thioredoxin → 2 H+ + Adenosine 3',5'-bisphosphate + Sulfite + Oxidized thioredoxin  (cytosol)
   Genes: WP_053943894.1

5. 3',5'-bisphosphate nucleotidase, EC 3.1.3.7
   H2O + Adenosine 3',5'-bisphosphate → AMP + Phosphate  (cytosol)
   Genes: WP_053944030.1

6. Phosphoadenylyl-sulfate reductase (glutaredoxin), EC 1.8.4.8
   Glutaredoxin (reduced) + 3'-Phosphoadenylyl sulfate → Glutaredoxin (oxidized) + 2 H+ + Adenosine 3',5'-bisphosphate + Sulfite  (cytosol)
   Genes: WP_053944241.1 or WP_053944534.1

7. Serine O-acetyltransferase, EC 2.3.1.30
   Acetyl-CoA + L-Serine ⇌ O-Acetyl-L-serine + CoA  (cytosol)

8. O-acetyl-L-serine sulfhydrylase, EC 2.5.1.47
   O-Acetyl-L-serine + Thiosulfate → Acetate + S-Sulfo-L-cysteine  (cytosol)
   Genes: WP_053943656.1

Genes: WP_053943968.1, WP_053944481.1, WP_053944030.1, WP_053943894.1, WP_053944241.1, WP_053944534.1, WP_053944181.1, WP_053943656.1